UDP-alpha-D-glucuronate biosynthesis in Cercopithifilaria johnstoni

Class: Nucleotide-sugar biosynthesis. Proteins placed by automatic annotation (unreviewed entries).

Sub-pathway: UDP-alpha-D-glucuronate from UDP-alpha-D-glucose
Step 1 of 1: UDP-glucose 6-dehydrogenase (EC 1.1.1.22). Genes: CJOHNSTONI_LOCUS2128 (A0A8J2LXF2)
  UDP-alpha-D-glucose + 2 NAD(+) + H2O = UDP-alpha-D-glucuronate + 2 NADH + 3 H(+) [RHEA:23596]
